Organism: Mus musculus (translated from human by orthology)
Evidence: text mining, prediction, high-throughput screens or automatic expansion of pathway diagrams; not curated as such by hand

Text-mined or predicted regulation:
- Egr1 (Early growth response protein 1) regulates transcription of [this gene product] [PAZAR, DoRothEA confidence D; PMID 20690147]
- Transcription factors without a cited paper, each regulates transcription of [this gene product]: Ctcf, Hnf4a, Tfap2c [PAZAR, DoRothEA confidence D]

Target: Lrrc3c
Identifier: A0A1B0GRI5